L-lysine degradation via saccharopine pathway in Metabacillus harenarius

Class: Amino-acid degradation. Proteins placed by automatic annotation (unreviewed entries).

Sub-pathway: glutaryl-CoA from L-lysine
Step 6 of 6: dihydrolipoyllysine-residue succinyltransferase (EC 2.3.1.61). Genes: A9C19_08305 (A0A1L3MQX9)
  N(6)-[(R)-dihydrolipoyl]-L-lysyl-[protein] + succinyl-CoA = N(6)-[(R)-S(8)-succinyldihydrolipoyl]-L-lysyl-[protein] + CoA [RHEA:15213]
